A KEGG organism pathway
Organism: Athene cunicularia (burrowing owl) (Eukaryotes > Animals > Birds > Strigiformes)
Projected from a reference pathway through KEGG orthologs, so not all of it need apply to this organism.
Only part of this genome's gene assignments is listed here.

[Genes]
  113483764: large subunit 5S ribosomal RNA [K01981]
  113490915: large subunit 5.8S ribosomal RNA [K01986]
  MRPL1 (113479769): large subunit ribosomal protein L1 [K02863]
  RPL10A (113488964): large subunit ribosomal protein L10Ae [K02865]
  RPL11 (113488301): large subunit ribosomal protein L11e [K02868]
  RPL12 (113486623): large subunit ribosomal protein L12e [K02870]
  MRPL13 (113476182): large subunit ribosomal protein L13 [K02871]
  RPL13 (113484612): large subunit ribosomal protein L13e [K02873]
  MRPL14 (113478592): large subunit ribosomal protein L14 [K02874]
  RPL14 (113476899): large subunit ribosomal protein L14e [K02875]
  MRPL15 (113476645): large subunit ribosomal protein L15 [K02876]
  RPL15 (113476816): large subunit ribosomal protein L15e [K02877]
  MRPL16 (113481067): large subunit ribosomal protein L16 [K02878]
  MRPL17 (113489915): large subunit ribosomal protein L17 [K02879]
  113489659: large subunit ribosomal protein L17e [K02880]
  MRPL18 (113478813): large subunit ribosomal protein L18 [K02881]
  RPL18A (113491217): large subunit ribosomal protein L18Ae [K02882]
  MRPL19 (113478904): large subunit ribosomal protein L19 [K02884]
  MRPL20 (113487759): large subunit ribosomal protein L20 [K02887]
  MRPL21 (113481106): large subunit ribosomal protein L21 [K02888]
  RPL21 (113480997): large subunit ribosomal protein L21e [K02889]
  MRPL22 (113485382): large subunit ribosomal protein L22 [K02890]
  RPL22L1 (113483344): large subunit ribosomal protein L22e [K02891]
  MRPL23 (113481159): large subunit ribosomal protein L23 [K02892]
  RPL23A (113487315): large subunit ribosomal protein L23Ae [K02893]
  RPL24 (113479149): large subunit ribosomal protein L24e [K02896]
  RSL24D1 (113484157): large subunit ribosomal protein L24e [K02896]
  RPL26L1 (113485284): large subunit ribosomal protein L26e [K02898]
  MRPL27 (113486887): large subunit ribosomal protein L27 [K02899]
  RPL27A (113481187): large subunit ribosomal protein L27Ae [K02900]
  RPL27 (113480456): large subunit ribosomal protein L27e [K02901]
  MRPL28 (113485885): large subunit ribosomal protein L28 [K02902]
  MRPL3 (113477136): large subunit ribosomal protein L3 [K02906]
  MRPL30 (113476921): large subunit ribosomal protein L30 [K02907]
  RPL30 (113476431): large subunit ribosomal protein L30e [K02908]
  RPL31 (113478010): large subunit ribosomal protein L31e [K02910]
  RPL32 (113484890): large subunit ribosomal protein L32e [K02912]
  MRPL33 (113478794): large subunit ribosomal protein L33 [K02913]
  MRPL34 (113490954): large subunit ribosomal protein L34 [K02914]
  RPL34 (113479747): large subunit ribosomal protein L34e [K02915]
  MRPL35 (113479162): large subunit ribosomal protein L35 [K02916]
  RPL35A (113483511): large subunit ribosomal protein L35Ae [K02917]
  RPL35 (113486571): large subunit ribosomal protein L35e [K02918]
  RPL36 (113489439): large subunit ribosomal protein L36e [K02920]
  RPL37A (113482143): large subunit ribosomal protein L37Ae [K02921]
  RPL37 (113489792): large subunit ribosomal protein L37e [K02922]
  RPL39 (113480145): large subunit ribosomal protein L39e [K02924]
  RPL3L (113485625): large subunit ribosomal protein L3e [K02925]
  RPL3 (113487492): large subunit ribosomal protein L3e [K02925]
  113480136: large subunit ribosomal protein L44e [K02929]
  RPL4 (113484192): large subunit ribosomal protein L4e [K02930]
  RPL5 (113482859): large subunit ribosomal protein L5e [K02932]
  RPL6 (113485967): large subunit ribosomal protein L6e [K02934]
  MRPL12 (113486981): large subunit ribosomal protein L7/L12 [K02935]
  RPL7A (113486594): large subunit ribosomal protein L7Ae [K02936]
  RPL7 (113477307): large subunit ribosomal protein L7e [K02937]
  RPL8 (113485080): large subunit ribosomal protein L8e [K02938]
  RPL9 (113479352): large subunit ribosomal protein L9e [K02940]
  RPLP0 (113486060): large subunit ribosomal protein LP0 [K02941]
  RPLP1 (113476194): large subunit ribosomal protein LP1 [K02942]
  RPLP2 (113481168): large subunit ribosomal protein LP2 [K02943]
  MRPS10 (113477936): small subunit ribosomal protein S10 [K02946]
  RPS10 (113488919): small subunit ribosomal protein S10e [K02947]
  MRPS11 (113483993): small subunit ribosomal protein S11 [K02948]
  RPS11 (113476026): small subunit ribosomal protein S11e [K02949]
  RPS12 (113478771): small subunit ribosomal protein S12e [K02951]
  RPS13 (113480964): small subunit ribosomal protein S13e [K02953]
  MRPS14 (113482668): small subunit ribosomal protein S14 [K02954]
  RPS14 (113485082): small subunit ribosomal protein S14e [K02955]
  MRPS15 (113488281): small subunit ribosomal protein S15 [K02956]
  RPS15A (113485612): small subunit ribosomal protein S15Ae [K02957]
  RPS15 (113489402): small subunit ribosomal protein S15e [K02958]
  RPS16 (113491334): small subunit ribosomal protein S16e [K02960]
  MRPS17 (113487216): small subunit ribosomal protein S17 [K02961]
  MRPS18A (113478077): small subunit ribosomal protein S18 [K02963]
  MRPS18C (113479810): small subunit ribosomal protein S18 [K02963]
  MRPS2 (113486642): small subunit ribosomal protein S2 [K02967]
  RPS20 (113476131): small subunit ribosomal protein S20e [K02969]
  RPS23 (113490212): small subunit ribosomal protein S23e [K02973]
  RPS24 (113481399): small subunit ribosomal protein S24e [K02974]
  RPS27A (113478202): ubiquitin-40S ribosomal protein S27a [K02977]
  113486334: ubiquitin-like [K02977]
  RPS27L (113483870): small subunit ribosomal protein S27e [K02978]
  RPS29 (113480706): small subunit ribosomal protein S29e [K02980]
  RPS2 (113485675): small subunit ribosomal protein S2e [K02981]
  RPS3A (113479865): small subunit ribosomal protein S3Ae [K02984]
  RPS3 (113477379): 40S ribosomal protein S3 [K02985]
  RPS4X (113480176): small subunit ribosomal protein S4e [K02987]
  MRPS6 (113486556): small subunit ribosomal protein S6 [K02990]
  RPS6 (113490001): 40S ribosomal protein S6 [K02991]
  MRPS7 (113486742): small subunit ribosomal protein S7 [K02992]
  RPS7 (113478548): small subunit ribosomal protein S7e [K02993]
  RPS8 (113482831): small subunit ribosomal protein S8e [K02995]
  MRPS9 (113479510): small subunit ribosomal protein S9 [K02996]
  RPSA (113476783): small subunit ribosomal protein SAe [K02998]
  MRPL58 (113486938): peptidyl-tRNA hydrolase ICT1, mitochondrial [K15033; EC 3.1.1.29]
  AURKAIP1 (113487912): aurora kinase A-interacting protein (small subunit ribosomal protein S38) [K16830]
  MRPS22 (113483346): small subunit ribosomal protein S22 [K17401]
  MRPS23 (113487372): small subunit ribosomal protein S23 [K17402]
  MRPS25 (113485032): small subunit ribosomal protein S25 [K17404]
  MRPS26 (113479152): small subunit ribosomal protein S26 [K17405]
  MRPS27 (113490374): small subunit ribosomal protein S27 [K17406]
  MRPS28 (113476148): small subunit ribosomal protein S28 [K17407]
  DAP3 (113488647): 28S ribosomal protein S29, mitochondrial [K17408]
  MRPS30 (113489785): small subunit ribosomal protein S30 [K17409]
  MRPS31 (113476990): small subunit ribosomal protein S31 [K17410]
  MRPS33 (113491591): small subunit ribosomal protein S33 [K17411]
  MRPS34 (113485630): small subunit ribosomal protein S34 [K17412]
  MRPS35 (113490660): small subunit ribosomal protein S35 [K17413]
  KGD4 (113489766): small subunit ribosomal protein S36 [K17414]
  MRPL37 (113482901): large subunit ribosomal protein L37 [K17418]
  MRPL38 (113486931): large subunit ribosomal protein L38 [K17419]
  MRPL39 (113479060): large subunit ribosomal protein L39 [K17420]
  MRPL41 (113486474): large subunit ribosomal protein L41 [K17422]
  MRPL42 (113491109): large subunit ribosomal protein L42 [K17423]
  MRPL43 (113481682): large subunit ribosomal protein L43 [K17424]
  MRPL46 (113483992): large subunit ribosomal protein L46 [K17427]
  MRPL47 (113483321): large subunit ribosomal protein L47 [K17428]
  MRPL48 (113481050): large subunit ribosomal protein L48 [K17429]
  MRPL50 (113490209): large subunit ribosomal protein L50 [K17431]
  MRPL53 (113476151): large subunit ribosomal protein L53 [K17434]
  PTCD3 (113479163): pentatricopeptide repeat domain-containing protein 3, mitochondrial [K17659]

This pathway is Ribosome - Athene cunicularia (burrowing owl).
KEGG pathway acun03010
Class: Genetic Information Processing > Translation
